One subsystem of EMBL GEMs Glycomyces arizonensis DSM 44726, a genome-scale metabolic model of Glycomyces arizonensis DSM 44726: 8 reactions and 1 gene.
The model file names no subsystems; reactions are grouped by the subsystem or pathway that their identifiers have in BiGG, VMH, KEGG or MetaCyc, so a group may be only a fragment of its pathway.

reaction | equation | compartment | EC | gene rule | PMID
3 Hydroxyacyl ACPCoA Transacylase | (R)-3-Hydroxydecanoyl-[acyl-carrier protein] + CoA ⇌ Acyl carrier protein + (R)-Hydroxydecanoyl-CoA | cytosol | - | - | -
3 Hydroxyacyl ACPCoA Transacylase | (R)-3-Hydroxydodecanoyl-[acyl-carrier protein] + CoA ⇌ Acyl carrier protein + (R)-3-Hydroxydodecanoyl-CoA | cytosol | - | - | -
3 Hydroxyacyl ACPCoA Transacylase | (R)-3-Hydroxytetradecanoyl-[acyl-carrier protein] + CoA ⇌ Acyl carrier protein + (R)-3-hydroxytetradecanoyl-coa | cytosol | - | - | -
3 Hydroxyacyl ACPCoA Transacylase | (R)-3-Hydroxyoctanoyl-[acyl-carrier protein] + CoA ⇌ Acyl carrier protein + (R)-Hydroxyoctanoyl-CoA | cytosol | - | - | -
3R  3 Hydroxyacyl CoANADP oxidoreductase | 3-Oxooctanoyl-CoA + H+ + NADPH ⇌ NADP+ + (R)-Hydroxyoctanoyl-CoA | cytosol | 1.1.1.36 | WP_084546819.1 | -
3R  3 Hydroxyacyl CoANADP oxidoreductase | 3-Oxotetradecanoyl-CoA + H+ + NADPH ⇌ NADP+ + (R)-3-hydroxytetradecanoyl-coa | cytosol | 1.1.1.36 | WP_084546819.1 | -
R  Hydroxyacyl CoANADP oxidoreductase | 3-Oxododecanoyl-CoA + H+ + NADPH ⇌ NADP+ + (R)-3-Hydroxydodecanoyl-CoA | cytosol | - | WP_084546819.1 | -
3R  3 Hydroxyacyl CoANADP oxidoreductase | 3-Oxodecanoyl-CoA + H+ + NADPH ⇌ NADP+ + (R)-Hydroxydecanoyl-CoA | cytosol | 1.1.1.36 | WP_084546819.1 | -

Subsystem: PHAs Metabolism